PlantSEED subsystem: Respiratory complex III (cytochrome b-c1)

Organism: Capsella rubella. PlantSEED functional roles with their genes and reactions; genes were assigned by protein similarity to curated Arabidopsis enzymes.

Putative ubiquinol-cytochrome c reductase complex core protein I (subunit COR1)
  genes: Carubv10008921m, Carubv10015621m
  4 H+ [inside] + 2 Cytochrome c3+ [inside] + Ubiquinol-8 [inside] <=> 4 H+ [outside] + 2 Cytochrome c2+ [inside] + Ubiquinone-8 [inside]
Putative ubiquinol-cytochrome c reductase complex core protein II (subunit COR2)
  genes: Carubv10013366m, Carubv10000696m
  4 H+ [inside] + 2 Cytochrome c3+ [inside] + Ubiquinol-8 [inside] <=> 4 H+ [outside] + 2 Cytochrome c2+ [inside] + Ubiquinone-8 [inside]
Ubiquinol-cytochrome C reductase iron-sulfur subunit (EC 1.10.2.2)
  genes: Carubv10001686m, Carubv10001687m
  4 H+ [inside] + 2 Cytochrome c3+ [inside] + Ubiquinol-8 [inside] <=> 4 H+ [outside] + 2 Cytochrome c2+ [inside] + Ubiquinone-8 [inside]
Ubiquinol-cytochrome c reductase complex subunit 6 (hinge protein)
  genes: Carubv10010817m
  4 H+ [inside] + 2 Cytochrome c3+ [inside] + Ubiquinol-8 [inside] <=> 4 H+ [outside] + 2 Cytochrome c2+ [inside] + Ubiquinone-8 [inside]
Ubiquinol-cytochrome c reductase complex subunit 7
  genes: Carubv10002241m, Carubv10006035m
  4 H+ [inside] + 2 Cytochrome c3+ [inside] + Ubiquinol-8 [inside] <=> 4 H+ [outside] + 2 Cytochrome c2+ [inside] + Ubiquinone-8 [inside]
Ubiquinol-cytochrome c reductase complex subunit 8 (ubiquinone-binding protein QP-C)
  genes: Carubv10014926m, Carubv10002333m
  4 H+ [inside] + 2 Cytochrome c3+ [inside] + Ubiquinol-8 [inside] <=> 4 H+ [outside] + 2 Cytochrome c2+ [inside] + Ubiquinone-8 [inside]
Ubiquinol-cytochrome c reductase complex subunit 9
  genes: Carubv10018348m
  4 H+ [inside] + 2 Cytochrome c3+ [inside] + Ubiquinol-8 [inside] <=> 4 H+ [outside] + 2 Cytochrome c2+ [inside] + Ubiquinone-8 [inside]
ubiquinol cytochrome C oxidoreductase, cytochrome C1 subunit
  genes: Carubv10017977m, Carubv10005318m
  4 H+ [inside] + 2 Cytochrome c3+ [inside] + Ubiquinol-8 [inside] <=> 4 H+ [outside] + 2 Cytochrome c2+ [inside] + Ubiquinone-8 [inside]

Class: Energy